# Propanoate metabolism - Planococcus rifietoensis
KEGG pathway prt00640
Organism: Planococcus rifietoensis (Prokaryotes > Bacteria > Bacilli > Planococcus)
Genes are placed on KEGG's reference pathway by orthology. The organism may not use every step.
Class: Metabolism > Carbohydrate metabolism

Propanoyl-CoA metabolism, propanoyl-CoA => succinyl-CoA (module M00741, partly present):
(1) Propanoyl-CoA => (S)-Methylmalonyl-CoA. ATP + Propanoyl-CoA + HCO3- <=> ADP + Orthophosphate + (S)-Methylmalonyl-CoA (R01859, EC 6.4.1.3). Catalysed by propionyl-CoA carboxylase beta subunit: AUC31_02225.
(2) (S)-Methylmalonyl-CoA <=> (R)-Methylmalonyl-CoA. (R)-Methylmalonyl-CoA <=> (S)-Methylmalonyl-CoA (R02765, EC 5.1.99.1). Catalysed by methylmalonyl-CoA/ethylmalonyl-CoA epimerase: AUC31_02230.
(3) (R)-Methylmalonyl-CoA <=> Succinyl-CoA (R00833, EC 5.4.99.2). Catalysed by methylmalonyl-CoA mutase: AUC31_02250, AUC31_02255.

Further reactions:
- Propanoyl-CoA <=> Propenoyl-CoA. Electron-transferring flavoprotein + Propanoyl-CoA <=> Reduced electron-transferring flavoprotein + Propenoyl-CoA (R04432, EC 1.3.8.1). Catalysed by butyryl-CoA dehydrogenase: AUC31_13995.
- Oxaloacetate + Propanoyl-CoA <=> 2-Methylcitrate. 2-Methylcitrate + CoA <=> Propanoyl-CoA + Oxaloacetate + H2O (R00931, EC 2.3.3.5). Catalysed by 2-methylcitrate synthase: AUC31_01275, AUC31_03470.
- (Z)-But-2-ene-1,2,3-tricarboxylate <=> (2S,3R)-3-Hydroxybutane-1,2,3-tricarboxylate. (2S,3R)-3-Hydroxybutane-1,2,3-tricarboxylate <=> (Z)-But-2-ene-1,2,3-tricarboxylate + H2O (R04425, EC 4.2.1.99). Catalysed by aconitate hydratase A / 2-methylisocitrate dehydratase: AUC31_01540.
- (2S,3R)-3-Hydroxybutane-1,2,3-tricarboxylate <=> Succinate. (2S,3R)-3-Hydroxybutane-1,2,3-tricarboxylate <=> Pyruvate + Succinate (R00409, EC 4.1.3.30). Catalysed by isocitrate/methylisocitrate lyase: AUC31_15990.
- Propanoyl-CoA <=> Propionyladenylate. Propionyladenylate + CoA <=> AMP + Propanoyl-CoA (R00926, EC 6.2.1.1). Catalysed by acetyl-CoA synthetase: AUC31_03600, AUC31_03660, AUC31_13530.
- Propionyladenylate <=> Propanoate. ATP + Propanoate <=> Diphosphate + Propionyladenylate (R01354, EC 6.2.1.1). Catalysed by acetyl-CoA synthetase: AUC31_03600, AUC31_03660, AUC31_13530.
- Thiamin diphosphate + 2-Oxobutanoate => 2-(alpha-Hydroxypropyl)thiamine diphosphate. 2-Oxobutanoate + Thiamin diphosphate <=> 2-(alpha-Hydroxypropyl)thiamine diphosphate + CO2 (R10996, EC 1.2.4.4). Catalysed by 2-oxoisovalerate dehydrogenase E1 component subunit alpha: AUC31_02270; 2-oxoisovalerate dehydrogenase E1 component subunit beta: AUC31_02265.
- 2-(alpha-Hydroxypropyl)thiamine diphosphate + Enzyme N6-(lipoyl)lysine <=> Enzyme N6-(S-propyldihydrolipoyl)lysine + Thiamin diphosphate (R10997, EC 1.2.4.4). Catalysed by 2-oxoisovalerate dehydrogenase E1 component subunit alpha: AUC31_02270; 2-oxoisovalerate dehydrogenase E1 component subunit beta: AUC31_02265.
- Enzyme N6-(S-propyldihydrolipoyl)lysine => Enzyme N6-(dihydrolipoyl)lysine + Propanoyl-CoA. Propanoyl-CoA + Enzyme N6-(dihydrolipoyl)lysine <=> CoA + Enzyme N6-(S-propyldihydrolipoyl)lysine (R10998, EC 2.3.1.168). Catalysed by 2-oxoisovalerate dehydrogenase E2 component (dihydrolipoyl transacylase): AUC31_02260.
- Enzyme N6-(dihydrolipoyl)lysine => Enzyme N6-(lipoyl)lysine. Enzyme N6-(dihydrolipoyl)lysine + NAD+ <=> Enzyme N6-(lipoyl)lysine + NADH + H+ (R07618, EC 1.8.1.4). Catalysed by dihydrolipoyl dehydrogenase: AUC31_02110, AUC31_02275, AUC31_16745.
- Propenoyl-CoA => Propanoyl-CoA. Propanoyl-CoA + NADP+ <=> Propenoyl-CoA + NADPH + H+ (R00919, EC 1.3.1.-). Catalysed by acrylyl-CoA reductase (NADPH): AUC31_11280.
- beta-Alanine <=> 3-Oxopropanoate. beta-Alanine + 2-Oxoglutarate <=> 3-Oxopropanoate + L-Glutamate (R00908, EC 2.6.1.19). Catalysed by 4-aminobutyrate aminotransferase: AUC31_15620.
- Acetyl-CoA => Malonyl-CoA. ATP + Acetyl-CoA + HCO3- <=> ADP + Orthophosphate + Malonyl-CoA (R00742, EC 6.4.1.2). Catalysed by acetyl-CoA carboxylase, biotin carboxylase subunit: AUC31_02365, AUC31_16935; acetyl-CoA carboxylase carboxyl transferase subunit alpha: AUC31_03490; acetyl-CoA carboxylase carboxyl transferase subunit beta: AUC31_03495; acetyl-CoA carboxylase biotin carboxyl carrier protein: AUC31_02370, AUC31_16940.
- Succinate <=> Succinyl-CoA. ATP + Succinate + CoA <=> ADP + Orthophosphate + Succinyl-CoA (R00405, EC 6.2.1.5). Catalysed by succinyl-CoA synthetase alpha subunit: AUC31_17330; succinyl-CoA synthetase beta subunit: sucC (AUC31_17325).
- Glycerone phosphate => Methylglyoxal. Glycerone phosphate <=> Methylglyoxal + Orthophosphate (R01016, EC 4.2.3.3). Catalysed by methylglyoxal synthase: AUC31_00765.
- (S)-Lactaldehyde <=> Methylglyoxal. (S)-Lactaldehyde + NADP+ <=> Methylglyoxal + NADPH + H+ (R02260, EC 1.1.1.283). Catalysed by methylglyoxal/glyoxal reductase: AUC31_04895, AUC31_11685, AUC31_15120.
